Organism: Erwinia tracheiphila. Proteins placed by automatic annotation (unreviewed entries).

Sub-pathway: 7,8-dihydroneopterin triphosphate from GTP
Step 1 of 1: GTP cyclohydrolase I (EC 3.5.4.16). Genes: folE (SY86_06510, A0A0M2K6Z0)
  GTP + H2O = 7,8-dihydroneopterin 3'-triphosphate + formate + H(+) [RHEA:17473]

Pathway: 7,8-dihydroneopterin triphosphate biosynthesis (cofactor biosynthesis) in Erwinia tracheiphila.
